Styrene degradation - Neobacillus cucumis
KEGG pathway ncm00643
Organism: Neobacillus cucumis (Prokaryotes > Bacteria > Bacilli > Neobacillus)
The steps and any description are KEGG's general ones. This genome's genes are matched to them by orthology.
Only part of this genome's gene assignments is listed here.
Class: Metabolism > Xenobiotics biodegradation and metabolism

Reactions:
  Homogentisate => 4-Maleylacetoacetate. Homogentisate + Oxygen <=> 4-Maleylacetoacetate (R02519, EC 1.13.11.5). Catalysed by homogentisate 1,2-dioxygenase: QNK12_20495.
  Acrylamide => Acrylic acid. Acrylic acid + Ammonia <=> Acrylamide + H2O (R05551, EC 3.5.1.4). Catalysed by amidase: QNK12_04015, QNK12_07145.
  2-Phenylacetamide => Phenylacetic acid. 2-Phenylacetamide + H2O <=> Phenylacetic acid + Ammonia (R02540, EC 3.5.1.4). Catalysed by amidase: QNK12_04015, QNK12_07145.
  Phenylacetonitrile => Phenylacetic acid. Phenylacetonitrile + 2 H2O <=> Phenylacetic acid + Ammonia (R07855, EC 3.5.5.1). Catalysed by nitrilase: QNK12_19470.
